EMBL GEMs Chlorobium ferrooxidans DSM 13031: Redox Metabolism
Organism: Chlorobium ferrooxidans DSM 13031
3 reactions and 3 genes.
The model file names no subsystems; reactions are grouped by the subsystem or pathway that their identifiers have in BiGG, VMH, KEGG or MetaCyc, so a group may be only a fragment of its pathway.

1. NO
   Nitric oxide + Superoxide anion => Nitrate  (cytosol)

2. Peroxidase (multiple substrates) (PRDX), EC 1.11.1.7
   Hydrogen peroxide + Methanol => Formaldehyde + 2 H2O  (cytosol)
   Genes: WP_006366222.1

3. Aldehyde dehydrogenase  formaldehyde  NAD (ALDD1), EC 1.2.1.46
   Formaldehyde + H2O + NAD+ => Formate + 2 H+ + NADH  (cytosol)
   Genes: WP_006365570.1 or WP_006367218.1